Lipids in Sphingomonas laterariae LNB2
Subsystem of EMBL GEMs Sphingomonas laterariae LNB2, a genome-scale metabolic model of Sphingomonas laterariae LNB2. It holds 5 reactions and 5 genes.
The model file names no subsystems; reactions are grouped by the subsystem or pathway that their identifiers have in BiGG, VMH, KEGG or MetaCyc, so a group may be only a fragment of its pathway.

reaction | equation | compartment | EC | gene rule | PMID
ACACT5r_1: Acetyl CoA C acyltransferase  decanoyl CoA | Acetyl-CoA + Decanoyl CoA <-> 3-Oxododecanoyl-CoA + Coenzyme A | cytosol | 2.3.1.16 | WP_089218483.1 | -
ACACT6r_1: Acetyl CoA C acyltransferase  dodecanoyl CoA | Acetyl-CoA + Dodecanoyl CoA n C120CoA <-> 3-Oxotetradecanoyl-CoA + Coenzyme A | cytosol | - | WP_089218483.1 | -
ACOAD20: Acyl CoA dehydrogenase  2 methylbutnoyl CoA | O2 + 2 2-Methylbutanoyl-CoA -> 2 H2O + 2 Trans-2-Methylbut-2-enoyl-CoA | cytosol | 1.3.99.2 | WP_089218484.1 or WP_089220920.1 | -
ACOAD4_1: Acyl CoA dehydrogenase  decanoyl CoA | Nicotinamide adenine dinucleotide + Decanoyl CoA <-> Trans-Dec-2-enoyl-CoA + H+ + Nicotinamide adenine dinucleotide - reduced | cytosol | 1.1.1, 1.3.99.3 | WP_089217760.1 or WP_089217891.1 | -
ACOAD5_1: Acyl CoA dehydrogenase  dodecanoyl CoA | Nicotinamide adenine dinucleotide + Dodecanoyl CoA n C120CoA <-> H+ + Nicotinamide adenine dinucleotide - reduced + Trans Dodec 2 enoyl CoA | cytosol | - | WP_089217760.1 or WP_089217891.1 | -

Genes: WP_089218483.1, WP_089218484.1, WP_089220920.1, WP_089217760.1, WP_089217891.1